Phospholipid metabolism in Solemya pervernicosa gill symbiont

Class: Lipid metabolism. Proteins placed by automatic annotation (unreviewed entries).

Member: acyl phosphate:glycerol-3-phosphate acyltransferase (EC 2.3.1.275). Genes: plsY (BOW53_10530, A0A1T2L3U7)
  an acyl phosphate + sn-glycerol 3-phosphate = a 1-acyl-sn-glycero-3-phosphate + phosphate [RHEA:34075]
Member: phosphate acyltransferase (EC 2.3.1.274). Genes: plsX (BOW53_13255, A0A1T2L1P5)
  a fatty acyl-[ACP] + phosphate = an acyl phosphate + holo-[ACP] [RHEA:42292]
